MapMan bin: Secondary metabolism > phenolics > flavonoid biosynthesis > dihydroflavonols > flavonoid 3'-hydroxylase
Species: Oryza sativa ssp. indica
Database: MapMan bin assignment (PLAZA 5.0)
Identifier: 9.2.2.5.1
Parent bin: Secondary metabolism > phenolics > flavonoid biosynthesis > dihydroflavonols

Genes assigned to this bin (2):
- OsR498G1018427100.01
- OsR498G1018420100.01
